Riboflavin metabolism in Psychroflexus tropicus DSM 15496
Subsystem of EMBL GEMs Psychroflexus tropicus DSM 15496, a genome-scale metabolic model of Psychroflexus tropicus DSM 15496. It holds 3 reactions and 3 genes.
The model file names no subsystems; reactions are grouped by the subsystem or pathway that their identifiers have in BiGG, VMH, KEGG or MetaCyc, so a group may be only a fragment of its pathway.

reaction | equation | compartment | EC | gene rule | PMID
ACP1 FMN | FMN + H2O -> Phosphate + Riboflavin | cytosol | 3.1.3.2 | WP_019036987.1 | -
GTP cyclohydrolase II | GTP + 3 H2O -> Formate + 2 H+ + Diphosphate + 2 5 Diamino 6 hydroxy 4 5 phosphoribosylamino pyrimidine | cytosol | - | WP_019039152.1 | -
Diaminohydroxyphosphoribosylaminopyrimidine deaminase | H+ + H2O + 2 5 Diamino 6 hydroxy 4 5 phosphoribosylamino pyrimidine -> 5-Amino-6-(5'-phosphoribosylamino)uracil + Ammonium | cytosol | - | WP_019038000.1 | -

Genes: WP_019036987.1, WP_019038000.1, WP_019039152.1